L-cysteine biosynthesis in Bradyrhizobium erythrophlei

Class: Amino-acid biosynthesis. Proteins placed by automatic annotation (unreviewed entries).

Sub-pathway: L-cysteine from L-serine
Step 1 of 2: serine O-acetyltransferase (EC 2.3.1.30). Genes: SAMN05444170_5602 (A0A1M7ULF1)
  L-serine + acetyl-CoA = O-acetyl-L-serine + CoA [RHEA:24560]
Step 2 of 2: cysteine synthase (EC 2.5.1.47). Genes: SAMN05444170_6641 (A0A1M7UTP7)
  O-acetyl-L-serine + hydrogen sulfide = L-cysteine + acetate [RHEA:14829]
